A KEGG organism pathway
Organism: Diachasma alloeum (Eukaryotes > Animals > Insects > Hymenoptera)
The steps and any description are KEGG's general ones. This genome's genes are matched to them by orthology.

Genes
* 107037289: NPC intracellular cholesterol transporter 1 [K12385]
* Npc1a (107038597): NPC intracellular cholesterol transporter 1 isoform X1 [K12385]
* 107045625: NPC intracellular cholesterol transporter 1 homolog 1b [K12385]
* Fas2 (107039496): fasciclin-2 isoform X1 [K06491]

Name of this pathway: Virion - Ebolavirus, Lyssavirus and Morbillivirus - Diachasma alloeum
KEGG pathway dam03265
Class: Genetic Information Processing > Information processing in viruses
